One subsystem of Prubens (Penicillium-GEMs), a genome-scale metabolic model of Penicillium rubens: 3 reactions and 3 genes.
The model file names no subsystems; reactions are grouped by the subsystem or pathway that their identifiers have in BiGG, VMH, KEGG or MetaCyc, so a group may be only a fragment of its pathway.

1. no name ENZRXN-261
   NADH + pyruvate + H+ => NAD+ + (R)-lactate  (CCO-CYTOSOL)
   Genes: PCH_Pc21g23650

2. no name ENZRXN-13519
   NAD+ + L-glutamate + H2O <=> 2-oxoglutarate + ammonium + H+ + NADH  (CCO-CYTOSOL)
   Genes: N7525_005409

3. no name ENZRXN-13592
   2-oxoglutarate + L-alanine <=> L-glutamate + pyruvate  (CCO-CYTOSOL)
   Genes: PCH_Pc12g09430

Subsystem: L-alanine degradation II (to D-lactate)